Organism: Stappia indica. Proteins placed by automatic annotation (unreviewed entries).

Sub-pathway: 3,4-dihydroxybenzoate from 3-dehydroquinate
Step 2 of 2: 3-dehydroshikimate dehydratase (EC 4.2.1.118). Genes: SAMN05421512_10599 (A0A285SGF5)
  3-dehydroshikimate = 3,4-dihydroxybenzoate + H2O [RHEA:24848]

Pathway: 3,4-dihydroxybenzoate biosynthesis (aromatic compound metabolism) in Stappia indica.
